L-isoleucine biosynthesis in Streptomyces longwoodensis

Class: Amino-acid biosynthesis. Proteins placed by automatic annotation (unreviewed entries).

Sub-pathway: 2-oxobutanoate from pyruvate
Step 1 of 3: (R)-citramalate synthase (EC 2.3.3.21). Genes: AQJ30_26360 (A0A101QS16)
  pyruvate + acetyl-CoA + H2O = (3R)-citramalate + CoA + H(+) [RHEA:19045]

Sub-pathway: L-isoleucine from 2-oxobutanoate
Step 1 of 4: acetolactate synthase (EC 2.2.1.6). Genes: AQJ30_26295 (A0A117QLK1), AQJ30_26290 (A0A124HQD1)
  2 pyruvate + H(+) = (2S)-2-acetolactate + CO2 [RHEA:25249]
Step 2 of 4: ketol-acid reductoisomerase (NADP(+)) (EC 1.1.1.86); ketol-acid reductoisomerase [NAD(P)(+)] (EC 1.1.1.383). Genes: ilvC (AQJ30_26300, A0A117QLJ2)
  (2R)-2,3-dihydroxy-3-methylbutanoate + NADP(+) = (2S)-2-acetolactate + NADPH + H(+) [RHEA:22068]
  (2R,3R)-2,3-dihydroxy-3-methylpentanoate + NADP(+) = (S)-2-ethyl-2-hydroxy-3-oxobutanoate + NADPH + H(+) [RHEA:13493]
Step 3 of 4: dihydroxy-acid dehydratase (EC 4.2.1.9). Genes: ilvD (AQJ30_31410, A0A117QKX3)
  (2R,3R)-2,3-dihydroxy-3-methylpentanoate = (S)-3-methyl-2-oxopentanoate + H2O [RHEA:27694]
  (2R)-2,3-dihydroxy-3-methylbutanoate = 3-methyl-2-oxobutanoate + H2O [RHEA:24809]
Step 4 of 4: branched-chain-amino-acid transaminase (EC 2.6.1.42). Genes: AQJ30_26330 (A0A101QS12)
  L-isoleucine + 2-oxoglutarate = (S)-3-methyl-2-oxopentanoate + L-glutamate [RHEA:24801]
  L-leucine + 2-oxoglutarate = 4-methyl-2-oxopentanoate + L-glutamate [RHEA:18321]
  L-valine + 2-oxoglutarate = 3-methyl-2-oxobutanoate + L-glutamate [RHEA:24813]
